Lipoprotein biosynthesis (diacylglyceryl transfer) in Leucobacter insecticola

Class: Protein modification. Proteins placed by automatic annotation (unreviewed entries).

Member: phosphatidylglycerol--prolipoprotein diacylglyceryl transferase (EC 2.5.1.145). Genes: lgt (G7067_08300, A0A6G8FIZ1)
  L-cysteinyl-[prolipoprotein] + a 1,2-diacyl-sn-glycero-3-phospho-(1'-sn-glycerol) = an S-1,2-diacyl-sn-glyceryl-L-cysteinyl-[prolipoprotein] + sn-glycerol 1-phosphate + H(+) [RHEA:56712]
